A KEGG organism pathway
Organism: Geoalkalibacter halelectricus (Prokaryotes > Bacteria > Thermodesulfobacteriota > Geoalkalibacter)
Genes are placed on KEGG's reference pathway by orthology. The organism may not use every step.

Reaction sequence 1:
1. D-Glucose 1-phosphate => dTDP-glucose. dTTP + D-Glucose 1-phosphate <=> Diphosphate + dTDP-glucose (R02328, EC 2.7.7.24). Catalysed by glucose-1-phosphate thymidylyltransferase: L9S41_02480, rfbA (L9S41_12195).
2. dTDP-glucose => dTDP-4-oxo-6-deoxy-D-glucose. dTDP-glucose <=> dTDP-4-oxo-6-deoxy-D-glucose + H2O (R06513, EC 4.2.1.46). Catalysed by dTDP-glucose 4,6-dehydratase: rfbB (L9S41_12185).
3. dTDP-4-oxo-6-deoxy-D-glucose <=> dTDP-4-dehydro-beta-L-rhamnose (R06514, EC 5.1.3.13). Catalysed by dTDP-4-dehydrorhamnose 3,5-epimerase: rfbC (L9S41_12200).
4. dTDP-4-dehydro-beta-L-rhamnose => dTDP-L-rhamnose. dTDP-L-rhamnose + NADP+ <=> dTDP-4-dehydro-beta-L-rhamnose + NADPH + H+ (R02777, EC 1.1.1.133). Catalysed by dTDP-4-dehydrorhamnose reductase: rfbD (L9S41_12190).

Compounds on the reference map, across all species:
D-Glucose 1-phosphate; dTDP-4-dehydro-beta-L-rhamnose; dTDP-glucose; dTDP-6-deoxy-beta-L-talose; dTDP-L-rhamnose; dTDP-4-amino-4,6-dideoxy-D-glucose; dTDP-D-glucuronate; dTDP-3,4-dioxo-2,6-dideoxy-D-glucose; dTDP-D-fucose; dTDP-4-dimethylamino-4,6-dideoxy-5-C-methyl-D-allose; dTDP-4-oxo-5-C-methyl-L-rhamnose; dTDP-4-amino-4,6-dideoxy-5-C-methyl-D-allose; dTDP-4-oxo-6-deoxy-D-glucose; dTDP-3-oxo-6-deoxy-D-glucose; dTDP-3-oxo-4,6-dideoxy-D-glucose; dTDP-3-amino-3,4,6-trideoxy-D-glucose; dTDP-D-desosamine; dTDP-6-deoxy-D-allose; dTDP-3-methyl-4-oxo-2,6-dideoxy-L-allose; dTDP-L-mycarose; Maltol; dTDP-L-megosamine; dTDP-L-olivose; dTDP-L-oleandrose; dTDP-4-oxo-2,6-dideoxy-D-glucose; dTDP-3-amino-3,6-dideoxy-D-glucose; dTDP-4-oxo-6-deoxy-D-allose; dTDP-4-oxo-2,6-dideoxy-L-mannose; dTDP-4-oxo-2,6-dideoxy-D-allose; dTDP-D-mycaminose; dTDP-3-amino-2,3,6-trideoxy-4-keto-D-glucose; dTDP-5-dimethyl-L-lyxose; dTDP-3-oxo-2,6-dideoxy-D-glucose; dTDP-2,6-dideoxy-D-kanosamine; dTDP-D-angolosamine; dTDP-4-oxo-2,3,6-trideoxy-D-glucose; dTDP-4-amino-2,3,4,6-tetradeoxy-D-glucose; dTDP-D-forosamine; dTDP-3-methyl-4-oxo-2,6-dideoxy-D-glucose; dTDP-3-amino-3,6-dideoxy-alpha-D-galactopyranose; dTDP-3-dimethylamino-3,6-dideoxy-alpha-D-galactopyranose; dTDP-3-dehydro-6-deoxy-alpha-D-galactopyranose; dTDP-3-acetamido-3,6-dideoxy-alpha-D-galactopyranose; dTDP-alpha-D-fucofuranose; dTDP-3-O-methyl-4-oxo-2,6-dideoxy-L-mannose; dTDP-3-N,N-dimethylamino-2,3,6-trideoxy-4-keto-D-glucose; dTDP-3-N,N-dimethylamino-4-oxo-2,3,6-trideoxy-L-allose; dTDP-4-hydroxyamino-4,6-dideoxy-alpha-D-glucose; dTDP-4-deoxy-4-thio-alpha-D-digitoxose; dTDP-3-O-methyl-beta-L-rhamnose; dTDP-4-oxo-alpha-D-xylose; dTDP-4-oxo-2-deoxy-alpha-D-pentos-2-ene; dTDP-4-oxo-2-deoxy-beta-L-xylose; dTDP-4-amino-2,4-dideoxy-beta-L-xylose; dTDP-4-methylamino-2,4-dideoxy-beta-L-xylose; dTDP-4-ethylamino-3-O-methyl-2,4-dideoxy-L-threo-pentopyranose; dTDP-3-methyl-4-oxo-alpha-D-ribopyranose; dTDP-madurosamine

The pathway described above: Polyketide sugar unit biosynthesis - Geoalkalibacter halelectricus
KEGG pathway ghc00523
Class: Metabolism > Metabolism of terpenoids and polyketides

Modules complete in this genome:
dTDP-L-Rha biosynthesis, Glc-1P => dTDP-L-Rha (M00793)

Related pathways:
Novobiocin biosynthesis; Amino sugar and nucleotide sugar metabolism; Streptomycin biosynthesis
